L-proline degradation into L-glutamate in Streptomyces finlayi

Class: Amino-acid degradation. Proteins placed by automatic annotation (unreviewed entries).

Sub-pathway: L-glutamate from L-proline
Step 1 of 2: proline dehydrogenase (EC 1.5.5.2). Genes: F0344_09220 (A0A7G7BHE9)
  L-proline + a quinone = (S)-1-pyrroline-5-carboxylate + a quinol + H(+) [RHEA:23784]
Step 2 of 2: L-glutamate gamma-semialdehyde dehydrogenase (EC 1.2.1.88). Genes: pruA (F0344_09215, A0A7G7BHE8)
  L-glutamate 5-semialdehyde + NAD(+) + H2O = L-glutamate + NADH + 2 H(+) [RHEA:30235]
